# RNA processing > pre-mRNA splicing > spliceosome assembly and disassembly > Intron-Lariat Spliceosome (ILS) complex > component STIPL

Organism: Selaginella moellendorffii
Source: MapMan bin assignment (PLAZA 5.0)

Genes assigned to this bin (1):
- SMO165G0034

Identifier: 16.2.7.3.2
Parent bin: RNA processing > pre-mRNA splicing > spliceosome assembly and disassembly > Intron-Lariat Spliceosome (ILS) complex
